Organism: Saccharum spontaneum
Source: MapMan bin assignment (PLAZA 5.0)

Genes assigned to this bin (3):
- Sspon.06G0017780-2B
- Sspon.06G0017780-3D
- Sspon.06G0026490-1B

MapMan bin: Protein translocation > nucleus > nucleocytoplasmic transport > nuclear pore complex (NPC) > outer ring > scaffold nucleoporin (NUP107)
Identifier: 23.5.1.1.1.2
Parent bin: Protein translocation > nucleus > nucleocytoplasmic transport > nuclear pore complex (NPC) > outer ring
